L-arginine biosynthesis I (via L-ornithine)

Organism: Sphagnum fallax
Source: SfallaxCyc enzyme list, placed on PMN pathways by enzyme name (computationally predicted pathway/genome database)

Identifier: ARGSYN-PWY
Pathway class: L-arginine Biosynthesis
Sub-pathways: L-ornithine biosynthesis I
Linked pathways: L-glutamate -> L-glutamate Biosynthesis; L-aspartate -> L-aspartate biosynthesis
Evidence in the reference record: computational

Summary (from the reference record of this pathway):
In bacteria, fungi and plants, arginine is synthesized from ornithine. Ornithine can be formed either from the liner pathway (depicted here), or from the cyclic pathway (arginine biosynthesis II (acetyl cycle)). In the linear pathway, acetylornithine deacetylase (NAOD) is required for releasing ornithine from acetylornithine. NAOD activity has not been reported in plants. In the cyclic pathway, acetylornithine:N-acetylglutamate actyltransferase is required for releasing ornithine from acetylornithine. Arabidopsis homologs have been identified for catalyzing each of the steps in arginine biosynthesis. Yet, none has been demonstrated with enzyme activity experimentally.

Reaction steps:
1. 2 ATP + L-glutamine + hydrogen carbonate + H2O => L-glutamate + carbamoyl phosphate + 2 ADP + phosphate + 2 H+ (EC 6.3.5.5; CARBPSYN-RXN)
   enzyme: carbamoyl phosphate synthetase, encoded by Sphfalx16G044800, Sphfalx09G059800, Sphfalx17G052700
[L-ornithine biosynthesis I]
2. acetyl-CoA + L-glutamate => N-acetyl-L-glutamate + coenzyme A + H+ (EC 2.3.1.1; N-ACETYLTRANSFER-RXN)
   enzyme: N-acetylglutamate synthase, encoded by Sphfalx10G102800, Sphfalx11G010400, Sphfalx04G096100
3. N-acetyl-L-glutamate + ATP => N-acetylglutamyl-phosphate + ADP (EC 2.7.2.8; ACETYLGLUTKIN-RXN)
   enzyme: acetylglutamate kinase, encoded by Sphfalx06G059100
4. H+ + N-acetylglutamyl-phosphate + NADPH => N-acetyl-L-glutamate 5-semialdehyde + NADP+ + phosphate (EC 1.2.1.38; N-ACETYLGLUTPREDUCT-RXN)
   enzyme: N-acetylglutamylphosphate reductase, encoded by Sphfalx03G031900
5. L-glutamate + N-acetyl-L-glutamate 5-semialdehyde <=> N-acetyl-L-ornithine + 2-oxoglutarate (EC 2.6.1.11; ACETYLORNTRANSAM-RXN)
   enzyme: N-acetylornithine aminotransferase, encoded by Sphfalx04G075700
6. N-acetyl-L-ornithine + H2O => L-ornithine + acetate (EC 3.5.1.16; ACETYLORNDEACET-RXN)
   no enzyme is linked to this step in the database
7. L-ornithine + carbamoyl phosphate <=> H+ + L-citrulline + phosphate (EC 2.1.3.3; ORNCARBAMTRANSFER-RXN)
   enzyme: ornithine carbamoyltransferase, encoded by Sphfalx05G105200, Sphfalx08G007400
   follows step 1
8. L-aspartate + L-citrulline + ATP => H+ + L-arginino-succinate + diphosphate + AMP (EC 6.3.4.5; ARGSUCCINSYN-RXN)
   enzyme: argininosuccinate synthase, encoded by Sphfalx10G027200
9. L-arginino-succinate => L-arginine + fumarate (EC 4.3.2.1; ARGSUCCINLYA-RXN)
   enzyme: argininosuccinate lyase, encoded by Sphfalx01G011600

Genes (13): Sphfalx16G044800, Sphfalx09G059800, Sphfalx17G052700, Sphfalx10G102800, Sphfalx11G010400, Sphfalx04G096100, Sphfalx06G059100, Sphfalx03G031900, Sphfalx04G075700, Sphfalx05G105200, Sphfalx08G007400, Sphfalx10G027200, Sphfalx01G011600
